One subsystem of EMBL GEMs Pantoea septica LMG 5345, a genome-scale metabolic model of Pantoea septica LMG 5345: 3 reactions and 4 genes.
The model file names no subsystems; reactions are grouped by the subsystem or pathway that their identifiers have in BiGG, VMH, KEGG or MetaCyc, so a group may be only a fragment of its pathway.

1. Fatty acid oxidation (tetradecanoate)
   ATP + 7 Coenzyme A + 6 Flavin adenine dinucleotide oxidized + 6 H2O + 6 Nicotinamide adenine dinucleotide + Tetradecanoate (n-C14:0) => 7 Acetyl-CoA + AMP + 6 Flavin adenine dinucleotide reduced + 6 H+ + 6 Nicotinamide adenine dinucleotide - reduced + Diphosphate  (cytosol)
   Genes: WP_033793134.1 and WP_084883732.1 and WP_084884551.1 and WP_084885002.1

2. Fatty acid oxidation (n-C16:0)
   ATP + 8 Coenzyme A + 7 Flavin adenine dinucleotide oxidized + 7 H2O + Hexadecanoate (n-C16:0) + 7 Nicotinamide adenine dinucleotide => 8 Acetyl-CoA + AMP + 7 Flavin adenine dinucleotide reduced + 7 H+ + 7 Nicotinamide adenine dinucleotide - reduced + Diphosphate  (cytosol)
   Genes: WP_033793134.1 and WP_084883732.1 and WP_084884551.1 and WP_084885002.1

3. Fatty acid oxidation (octadecanoate)
   ATP + 9 Coenzyme A + 8 Flavin adenine dinucleotide oxidized + 8 H2O + 8 Nicotinamide adenine dinucleotide + Octadecanoate (n-C18:0) => 9 Acetyl-CoA + AMP + 8 Flavin adenine dinucleotide reduced + 8 H+ + 8 Nicotinamide adenine dinucleotide - reduced + Diphosphate  (cytosol)
   Genes: WP_033793134.1 and WP_084883732.1 and WP_084884551.1 and WP_084885002.1

Genes: WP_033793134.1, WP_084883732.1, WP_084884551.1, WP_084885002.1

Subsystem: Fatty Acid Metabolism